MapMan bin: Protein homeostasis > ubiquitin-proteasome system > 26S proteasome > 20S core particle > beta-type components > component beta type-7
Species: Erigeron canadensis
Database: MapMan bin assignment (PLAZA 5.0)
Identifier: 19.2.5.1.2.7
Parent bin: Protein homeostasis > ubiquitin-proteasome system > 26S proteasome > 20S core particle > beta-type components

Genes assigned to this bin (2):
- ECA234G4027
- ECA246G3493
